EMBL GEMs Xiangella phaseoli CGMCC 4 7038: Lysine metabolism
Organism: Xiangella phaseoli CGMCC 4 7038
6 reactions and 4 genes.
The model file names no subsystems; reactions are grouped by the subsystem or pathway that their identifiers have in BiGG, VMH, KEGG or MetaCyc, so a group may be only a fragment of its pathway.

reaction | equation | compartment | EC | gene rule | PMID
Lysine oxygenase | L-Lysine + O2 → CO2 + H+ + H2O + 5-Aminopentanamide | cytosol | 1.13.12.2 | - | -
APENTAMAH | H2O + 5-Aminopentanamide → 5-Aminopentanoate + Ammonia | cytosol | 3.5.1.30 | WP_092377427.1 | -
5-aminopentanoate:2-oxoglutarate aminotransferase | 2-Oxoglutarate + 5-Aminopentanoate ⇌ L-Glutamate + 5-Oxopentanoate | cytosol | 2.6.1.48 | - | -
Glutarate-semialdehyde:NAD+ oxidoreductase | H2O + NAD+ + 5-Oxopentanoate → 2 H+ + NADH + Glutarate | cytosol | 1.2.1.20 | WP_092378207.1 or WP_092383682.1 | -
Glutaryl-CoA synthetase | ATP + CoA + Glutarate → ADP + Phosphate + Glutaryl-CoA | cytosol | 6.2.1.6 | - | -
Glutaryl-CoA dehydrogenase (citosol) | FAD + H+ + Glutaryl-CoA → Crotonoyl-CoA + CO2 + FADH2 | cytosol | 1.3.99.7 | WP_092380931.1 | -